Pathway: PD-L1 expression and PD-1 checkpoint pathway in cancer - Mirounga leonina (Southern elephant seal)
KEGG pathway mlx05235
Organism: Mirounga leonina (Southern elephant seal) (Eukaryotes > Animals > Mammals > Carnivora)
Genes are placed on KEGG's reference pathway by orthology. The organism may not use every step.
Class: Human Diseases > Cancer: overview

Programmed cell death 1 (PD1) and its ligand (PDL1) are key regulatory physiological immune checkpoints that maintain self-tolerance in the organism by regulating the degree of activation of T and B  cells amongst other immune cell types. In solid tumors, the PD-1/PD-L1 inhibitory pathway can be (mis-)used to silence the immune system by increasing the expression of PD-L1 on the tumor cell surface. Up-regulation of PD-L1 is caused by activation of pro-survival pathways MAPK and PI3K/Akt as well as transcriptional factors HIF-1, STAT3 and NF-kappa B. The MAPK and PI3K signalling pathways are activated by gene mutations and growth factors. PD-L1 on tumor cells may then engage the PD-1 receptors resulting in suppression of T-cell mediated immune response. Therapeutic antibodies blocking the PD-1/PD-L1 pathway by targeting PD-L1 or PD-1 are highly effective in rescuing T cell anti-tumor effector functions.

[Interactions and regulation (reference wiring, genes placed by orthology)]
* HIF1A induces expression of CD274.
* EGF activates EGFR.
* EGFR activates HRAS/KRAS/NRAS and PIK3CB group (PIK3CB, PIK3CA, PIK3CD, PIK3R2, PIK3R1, PIK3R3).
* PIK3CB group activates Phosphatidylinositol-3,4,5-trisphosphate.
* Phosphatidylinositol-3,4,5-trisphosphate activates AKT1/AKT3/AKT2.
* AKT1/AKT3/AKT2 activates CHUK/IKBKB/IKBKG by phosphorylation.
* AKT1/AKT3/AKT2 indirectly activates MTOR.
* MTOR activates RPS6KB2/RPS6KB1 by phosphorylation.
* CHUK/IKBKB/IKBKG phosphorylates NFKBIB group (NFKBIB, NFKBIE, 118002835 [NFKBIA], 118002880 [NFKBIA]).
* NFKBIB group dissociates from NFKB1/RELA.
* NFKB1/RELA induces expression of CD274.
* HRAS/KRAS/NRAS activates RAF1.
* RAF1 activates MAP2K1/MAP2K2 by phosphorylation.
* MAP2K1/MAP2K2 activates MAPK3/MAPK1 by phosphorylation.
* MAPK3/MAPK1 activates FOS/JUN.
* FOS/JUN induces expression of CD274.
* EML4/ALK activates HRAS/KRAS/NRAS and PIK3CB group.
* PTEN has lost its interaction with Phosphatidylinositol-3,4,5-trisphosphate.
* IFNG activates IFNGR1/IFNGR2.
* IFNGR1/IFNGR2 activates HRAS/KRAS/NRAS, PIK3CB group and JAK1/JAK2.
* JAK1/JAK2 activates STAT1/STAT3 by phosphorylation.
* STAT1/STAT3 induces expression of CD274.
* TLR2 group (TLR2, TLR4, 118022538 [TLR2], 118004942 [TLR9]) activates the complex of MYD88 + TIRAP and the complex of TICAM1 + TICAM2.
* The complex of MYD88 + TIRAP indirectly activates TRAF6.
* TRAF6 indirectly activates MAP2K1/MAP2K2.
* MAPK3/MAPK1 activates NFATC1/NFATC2/NFATC3.
* NFATC1/NFATC2/NFATC3 induces expression of CD274.
* The complex of TICAM1 + TICAM2 indirectly activates CHUK/IKBKB/IKBKG.
* NFKB1/RELA dissociates from NFKBIB group.
* CD274 activates PDCD1.
* PDCD1 binds PTPN6/PTPN11/118020136 [PTPN11].
* PTPN6/PTPN11/118020136 [PTPN11] indirectly induces expression of BATF/BATF3/BATF2.
* PTPN6/PTPN11/118020136 [PTPN11] indirectly inhibits CSNK2A1/CSNK2A2/CSNK2B.
* PTPN6/PTPN11/118020136 [PTPN11] inhibits PRKCQ.
* PTPN6/PTPN11/118020136 [PTPN11] inhibits PIK3CB group, 118008218 [ZAP70] and MAPK3/MAPK1 by dephosphorylation.
* CSNK2A1/CSNK2A2/CSNK2B inhibits PTEN.
* PTEN inhibits Phosphatidylinositol-3,4,5-trisphosphate by dephosphorylation.
* 118008218 [ZAP70] activates LAT by phosphorylation.
* LAT binds PLCG1.
* PLCG1 activates D-myo-Inositol 1,4,5-trisphosphate and Diacylglycerol.
* Diacylglycerol activates RASGRP1.
* RASGRP1 activates HRAS/KRAS/NRAS.
* MAPK3/MAPK1 activates FOS/JUN by phosphorylation.
* AKT1/AKT3/AKT2 activates JUN.
* JUN activates FOS/JUN.
* PRKCQ activates NFKB1/RELA.
* CD4 binds LCK.
* LCK activates 118008218 [ZAP70] by phosphorylation.
* CD247 indirectly activates PIK3CB group.
* CD247 activates MAP3K3.
* MAP3K3 activates MAP2K3 and MAP2K6 by phosphorylation.
* MAP2K6 activates MAPK11 group (MAPK11, MAPK12, MAPK13, MAPK14) by phosphorylation.
* MAP2K3 activates MAPK11 group by phosphorylation.
* Calcium cation activates PPP3CB group (PPP3CB, PPP3CC, PPP3CA, PPP3R1, PPP3R2) and RASGRP1.
* PPP3CB group activates NFATC2/NFATC1/NFATC3 by dephosphorylation.
* CD28 activates PIK3CB group and PRKCQ.

[Genes]
* PIK3CB (118004424): phosphatidylinositol 4,5-bisphosphate 3-kinase catalytic subunit beta isoform [K00922; EC 2.7.1.153]
* PIK3CA (118006556): phosphatidylinositol 4,5-bisphosphate 3-kinase catalytic subunit alpha isoform [K00922; EC 2.7.1.153]
* PIK3CD (118020028): phosphatidylinositol 4,5-bisphosphate 3-kinase catalytic subunit delta isoform isoform X1 [K00922; EC 2.7.1.153]
* PTEN (118012969): phosphatidylinositol 3,4,5-trisphosphate 3-phosphatase and dual-specificity protein phosphatase PTEN isoform X1 [K01110; EC 3.1.3.16, 3.1.3.48, 3.1.3.67]
* PLCG1 (118011488): 1-phosphatidylinositol 4,5-bisphosphate phosphodiesterase gamma-1 isoform X1 [K01116; EC 3.1.4.11]
* NFKB1 (118027047): nuclear factor NF-kappa-B p105 subunit isoform X1 [K02580]
* NFKBIB (118022683): NF-kappa-B inhibitor beta [K02581]
* PIK3R2 (118006042): phosphatidylinositol 3-kinase regulatory subunit beta [K02649]
* PIK3R1 (118016863): phosphatidylinositol 3-kinase regulatory subunit alpha isoform X1 [K02649]
* PIK3R3 (118019468): phosphatidylinositol 3-kinase regulatory subunit gamma [K02649]
* HRAS (118016228): GTPase HRas isoform X1 [K02833]
* CSNK2A1 (118011365): casein kinase II subunit alpha isoform X1 [K03097; EC 2.7.11.1]
* CSNK2A2 (118023729): casein kinase II subunit alpha' [K03097; EC 2.7.11.1]
* CSNK2B (118027334): casein kinase II subunit beta isoform X1 [K03115]
* TRAF6 (118015773): TNF receptor-associated factor 6 isoform X1 [K03175; EC 2.3.2.27]
* PPP3CB (118021556): serine/threonine-protein phosphatase 2B catalytic subunit beta isoform isoform X1 [K04348; EC 3.1.3.16]
* PPP3CC (118022080): serine/threonine-protein phosphatase 2B catalytic subunit gamma isoform isoform X1 [K04348; EC 3.1.3.16]
* PPP3CA (118027044): serine/threonine-protein phosphatase 2B catalytic subunit alpha isoform isoform X1 [K04348; EC 3.1.3.16]
* RASGRP1 (118003026): RAS guanyl-releasing protein 1 isoform X1 [K04350]
* EGF (118027092): pro-epidermal growth factor isoform X1 [K04357]
* EGFR (118024535): epidermal growth factor receptor [K04361; EC 2.7.10.1]
* RAF1 (118005431): RAF proto-oncogene serine/threonine-protein kinase isoform X1 [K04366; EC 2.7.11.1]
* MAP2K1 (118003336): dual specificity mitogen-activated protein kinase kinase 1 isoform X1 [K04368; EC 2.7.12.2]
* MAP2K2 (118004882): dual specificity mitogen-activated protein kinase kinase 2 [K04369; EC 2.7.12.2]
* MAPK3 (117999637): mitogen-activated protein kinase 3 isoform X1 [K04371; EC 2.7.11.24]
* MAPK1 (117999826): mitogen-activated protein kinase 1 isoform X1 [K04371; EC 2.7.11.24]
* FOS (118002212): proto-oncogene c-Fos [K04379]
* MAP3K3 (118024385): mitogen-activated protein kinase kinase kinase 3 isoform X1 [K04421; EC 2.7.11.25]
* MAP2K3 (118000167): dual specificity mitogen-activated protein kinase kinase 3 [K04432; EC 2.7.12.2]
* MAP2K6 (118024329): dual specificity mitogen-activated protein kinase kinase 6 isoform X1 [K04433; EC 2.7.12.2]
* MAPK11 (117997742): mitogen-activated protein kinase 11 isoform X1 [K04441; EC 2.7.11.24]
* MAPK12 (117997743): mitogen-activated protein kinase 12 [K04441; EC 2.7.11.24]
* MAPK13 (118001095): mitogen-activated protein kinase 13 [K04441; EC 2.7.11.24]
* MAPK14 (118001265): mitogen-activated protein kinase 14 isoform X1 [K04441; EC 2.7.11.24]
* NFATC1 (118004651): nuclear factor of activated T-cells, cytoplasmic 1 isoform X1 [K04446]
* JAK2 (118026348): tyrosine-protein kinase JAK2 isoform X1 [K04447; EC 2.7.10.2]
* JUN (118019356): transcription factor AP-1 [K04448]
* AKT1 (118002024): RAC-alpha serine/threonine-protein kinase [K04456; EC 2.7.11.1]
* AKT3 (118014553): RAC-gamma serine/threonine-protein kinase isoform X1 [K04456; EC 2.7.11.1]
* AKT2 (118022658): RAC-beta serine/threonine-protein kinase isoform X1 [K04456; EC 2.7.11.1]
* CHUK (118024839): inhibitor of nuclear factor kappa-B kinase subunit alpha isoform X1 [K04467; EC 2.7.11.10]
* IFNG (118008418): interferon gamma [K04687]
* RPS6KB2 (118016129): ribosomal protein S6 kinase beta-2 isoform X1 [K04688; EC 2.7.11.1]
* RPS6KB1 (118024673): ribosomal protein S6 kinase beta-1 isoform X1 [K04688; EC 2.7.11.1]
* STAT3 (118024910): signal transducer and activator of transcription 3 isoform X1 [K04692]
* MYD88 (118001922): myeloid differentiation primary response protein MyD88 isoform X1 [K04729]
* 118002835: NF-kappa-B inhibitor alpha [K04734]
* 118002880: NF-kappa-B inhibitor alpha [K04734]
* RELA (118016059): transcription factor p65 [K04735]
* ALK (118007728): ALK tyrosine kinase receptor [K05119; EC 2.7.10.1]
* IFNGR1 (118000839): LOW QUALITY PROTEIN: interferon gamma receptor 1 [K05132]
* IFNGR2 (118018832): interferon gamma receptor 2 [K05133]
* TIRAP (118013385): toll/interleukin-1 receptor domain-containing adapter protein isoform X1 [K05403]
* TICAM2 (118016541): TIR domain-containing adapter molecule 2 [K05409]
* PTPN6 (118025717): tyrosine-protein phosphatase non-receptor type 6 [K05697; EC 3.1.3.48]
* TICAM1 (118005289): TIR domain-containing adapter molecule 1 [K05842]
* LCK (118019751): tyrosine-protein kinase Lck [K05856; EC 2.7.10.2]
* NFKBIE (118000886): NF-kappa-B inhibitor epsilon [K05872]
* PPP3R1 (118008037): calcineurin subunit B type 1 [K06268]
* PPP3R2 (118017875): calcineurin subunit B type 2 [K06268]
* CD3D (118013287): T-cell surface glycoprotein CD3 delta chain [K06450]
* CD3E (118013285): T-cell surface glycoprotein CD3 epsilon chain [K06451]
* CD3G (118013286): T-cell surface glycoprotein CD3 gamma chain [K06452]
* CD247 (118014530): T-cell surface glycoprotein CD3 zeta chain isoform X1 [K06453]
* CD4 (118025728): T-cell surface glycoprotein CD4 isoform X1 [K06454]
* CD28 (118012117): T-cell-specific surface glycoprotein CD28 [K06470]
* PDCD1 (118011708): programmed cell death protein 1 [K06744]
* CD274 (118026352): programmed cell death 1 ligand 1 isoform X1 [K06745]
* MTOR (118020008): serine/threonine-protein kinase mTOR isoform X1 [K07203; EC 2.7.11.1]
* IKBKB (118009921): inhibitor of nuclear factor kappa-B kinase subunit beta isoform X1 [K07209; EC 2.7.11.10]
* IKBKG (118014480): NF-kappa-B essential modulator isoform X1 [K07210]
* PTPN11 (118018488): tyrosine-protein phosphatase non-receptor type 11 isoform X1 [K07293; EC 3.1.3.48]
* 118020136: tyrosine-protein phosphatase non-receptor type 11-like isoform X1 [K07293; EC 3.1.3.48]
* 118008218: tyrosine-protein kinase ZAP-70 isoform X1 [K07360; EC 2.7.10.2]
* LAT (117999664): linker for activation of T-cells family member 1 isoform X1 [K07362]
* KRAS (118025572): GTPase KRas isoform X1 [K07827]
* NRAS (118000495): GTPase NRas [K07828]
* HIF1A (118002352): hypoxia-inducible factor 1-alpha isoform X1 [K08268]
* BATF (118002272): basic leucine zipper transcriptional factor ATF-like [K09034]
* BATF3 (118014316): basic leucine zipper transcriptional factor ATF-like 3 [K09034]
* BATF2 (118016021): basic leucine zipper transcriptional factor ATF-like 2 isoform X1 [K09034]
* TLR2 (118022230): toll-like receptor 2 [K10159]
* 118022538: LOW QUALITY PROTEIN: toll-like receptor 2 [K10159]
* TLR4 (118017761): toll-like receptor 4 isoform X1 [K10160]
* 118004942: toll-like receptor 9 isoform X1 [K10161]
* JAK1 (118019316): tyrosine-protein kinase JAK1 [K11217; EC 2.7.10.2]
* STAT1 (118012204): signal transducer and activator of transcription 1-alpha/beta [K11220]
* EML4 (118007813): echinoderm microtubule-associated protein-like 4 isoform X1 [K15420]
* NFATC2 (118023976): nuclear factor of activated T-cells, cytoplasmic 2 isoform X1 [K17332]
* NFATC3 (118023644): nuclear factor of activated T-cells, cytoplasmic 3 isoform X1 [K17333]
* PRKCQ (118021606): protein kinase C theta type [K18052; EC 2.7.11.13]
